Pathway: Monobactam biosynthesis - Candidatus Nitrosoglobus terrae
KEGG pathway ntt00261
Organism: Candidatus Nitrosoglobus terrae (Prokaryotes > Bacteria > other Gammaproteobacteria > Nitrosoglobus)
Derived from the reference map by orthology, which does not show that the pathway is active here.
Class: Metabolism > Biosynthesis of other secondary metabolites

Monobactams are beta-lactam antibiotics containing a monocyclic beta-lactam nucleus, which is structurally different from penicillin and cephalosporin core structures with another fused ring. This diagram shows biosynthesis of nocardicin A, a naturally occurring monobactam, via the pentapeptide formed by condensation of L-4-hydroxyphenylglycine (L-pHPG), L-arginine and L-serine. Other naturally occurring monobactams are also shown but the biosynthetic pathway is not yet fully characterized. Sulfazecin and other 3-aminomonobactamic acid derivatives are derived from serine or threonine, and tabtoxinine-beta-lactam is a phytotoxin. Aztreonam, a synthetic monobactam originally isolated as SQ 26,180 from Chromobacterium violaceum, is the first clinically used monobactam.

Reactions:
L-Aspartate => 4-Phospho-L-aspartate. ATP + L-Aspartate <=> ADP + 4-Phospho-L-aspartate (R00480, EC 2.7.2.4). Catalysed by aspartate kinase: TAO_1390.
Sulfate => Adenylyl sulfate. ATP + Sulfate <=> Diphosphate + Adenylyl sulfate (R00529, EC 2.7.7.4). Catalysed by sulfate adenylyltransferase subunit 1: TAO_0692; sulfate adenylyltransferase subunit 2: TAO_0691.
Pyruvate + L-Aspartate 4-semialdehyde => (2S,4S)-4-Hydroxy-2,3,4,5-tetrahydrodipicolinate. L-Aspartate 4-semialdehyde + Pyruvate <=> (2S,4S)-4-Hydroxy-2,3,4,5-tetrahydrodipicolinate + H2O (R10147, EC 4.3.3.7). Catalysed by 4-hydroxy-tetrahydrodipicolinate synthase: TAO_1534.
(2S,4S)-4-Hydroxy-2,3,4,5-tetrahydrodipicolinate => 2,3,4,5-Tetrahydrodipicolinate. 2,3,4,5-Tetrahydrodipicolinate + NAD+ + H2O <=> (2S,4S)-4-Hydroxy-2,3,4,5-tetrahydrodipicolinate + NADH + H+ (R04198, EC 1.17.1.8). Catalysed by 4-hydroxy-tetrahydrodipicolinate reductase: TAO_0384.
(2S,4S)-4-Hydroxy-2,3,4,5-tetrahydrodipicolinate => 2,3,4,5-Tetrahydrodipicolinate. 2,3,4,5-Tetrahydrodipicolinate + NADP+ + H2O <=> (2S,4S)-4-Hydroxy-2,3,4,5-tetrahydrodipicolinate + NADPH + H+ (R04199, EC 1.17.1.8). Catalysed by 4-hydroxy-tetrahydrodipicolinate reductase: TAO_0384.

Other genes on the map:
TAO_1380: aspartate-semialdehyde dehydrogenase [K00133; EC 1.2.1.11]
